# Protein homeostasis > ubiquitin-proteasome system > ubiquitin-fold protein conjugation > ubiquitin conjugation (ubiquitylation) > ubiquitin-ligase E3 activities > RBR-type E3 ligase activities

Organism: Daucus carota
Source: MapMan bin assignment (PLAZA 5.0)

Protein homeostasis > ubiquitin-proteasome system > ubiquitin-fold protein conjugation > ubiquitin conjugation (ubiquitylation) > ubiquitin-ligase E3 activities > RBR-type E3 ligase activities > E3 ubiquitin ligase (RBR-Ariadne) (9):
- DCAR_000320
- DCAR_005510
- DCAR_009491
- DCAR_010243
- DCAR_012140
- DCAR_022089
- DCAR_023262
- DCAR_029000
- DCAR_029921

Protein homeostasis > ubiquitin-proteasome system > ubiquitin-fold protein conjugation > ubiquitin conjugation (ubiquitylation) > ubiquitin-ligase E3 activities > RBR-type E3 ligase activities > E3 ubiquitin ligase (ARA54) (2):
DCAR_021701, DCAR_032084

Protein homeostasis > ubiquitin-proteasome system > ubiquitin-fold protein conjugation > ubiquitin conjugation (ubiquitylation) > ubiquitin-ligase E3 activities > RBR-type E3 ligase activities > E3 ubiquitin ligase (RBR-Helicase) (1):
- DCAR_014198

Protein homeostasis > ubiquitin-proteasome system > ubiquitin-fold protein conjugation > ubiquitin conjugation (ubiquitylation) > ubiquitin-ligase E3 activities > RBR-type E3 ligase activities > plant-specific E3 ubiquitin ligase (RSL/RFA) (15):
DCAR_004315, DCAR_006039, DCAR_006040, DCAR_007792, DCAR_011909, DCAR_011911, DCAR_011912, DCAR_011913, DCAR_011914, DCAR_011915, DCAR_020035, DCAR_022651, DCAR_023028, DCAR_023797, DCAR_027146

Identifier: 19.2.2.1.4.4
Parent bin: Protein homeostasis > ubiquitin-proteasome system > ubiquitin-fold protein conjugation > ubiquitin conjugation (ubiquitylation) > ubiquitin-ligase E3 activities
Child terms with annotated genes: Protein homeostasis > ubiquitin-proteasome system > ubiquitin-fold protein conjugation > ubiquitin conjugation (ubiquitylation) > ubiquitin-ligase E3 activities > RBR-type E3 ligase activities > E3 ubiquitin ligase (RBR-Ariadne) (9); Protein homeostasis > ubiquitin-proteasome system > ubiquitin-fold protein conjugation > ubiquitin conjugation (ubiquitylation) > ubiquitin-ligase E3 activities > RBR-type E3 ligase activities > E3 ubiquitin ligase (ARA54) (2); Protein homeostasis > ubiquitin-proteasome system > ubiquitin-fold protein conjugation > ubiquitin conjugation (ubiquitylation) > ubiquitin-ligase E3 activities > RBR-type E3 ligase activities > E3 ubiquitin ligase (RBR-Helicase) (1); Protein homeostasis > ubiquitin-proteasome system > ubiquitin-fold protein conjugation > ubiquitin conjugation (ubiquitylation) > ubiquitin-ligase E3 activities > RBR-type E3 ligase activities > plant-specific E3 ubiquitin ligase (RSL/RFA) (15)
